L-cysteine biosynthesis in Pseudo-nitzschia multistriata

Class: Amino-acid biosynthesis. Proteins placed by automatic annotation (unreviewed entries).

Other members. Genes: PSNMU_V1.4_AUG-EV-PASAV3_0030290 (A0A448Z2F2)
